IMP biosynthesis via de novo pathway in Rhodnius prolixus

Class: Purine metabolism. Proteins placed by automatic annotation (unreviewed entries).

Sub-pathway: 5-amino-1-(5-phospho-D-ribosyl)imidazole-4-carboxamide from 5-amino-1-(5-phospho-D-ribosyl)imidazole-4-carboxylate
Step 2 of 2: adenylosuccinate lyase (EC 4.3.2.2). Genes: R4FLQ8
  (2S)-2-[5-amino-1-(5-phospho-beta-D-ribosyl)imidazole-4-carboxamido]succinate = 5-amino-1-(5-phospho-beta-D-ribosyl)imidazole-4-carboxamide + fumarate [RHEA:23920]
  N(6)-(1,2-dicarboxyethyl)-AMP = fumarate + AMP [RHEA:16853]

Sub-pathway: IMP from 5-formamido-1-(5-phospho-D-ribosyl)imidazole-4-carboxamide
Step 1 of 1: IMP cyclohydrolase (EC 3.5.4.10); phosphoribosylaminoimidazolecarboxamide formyltransferase (EC 2.1.2.3). Genes: R4G4X2
  IMP + H2O = 5-formamido-1-(5-phospho-D-ribosyl)imidazole-4-carboxamide [RHEA:18445]
  (6R)-10-formyltetrahydrofolate + 5-amino-1-(5-phospho-beta-D-ribosyl)imidazole-4-carboxamide = 5-formamido-1-(5-phospho-D-ribosyl)imidazole-4-carboxamide + (6S)-5,6,7,8-tetrahydrofolate [RHEA:22192]
  10-formyldihydrofolate + 5-amino-1-(5-phospho-beta-D-ribosyl)imidazole-4-carboxamide = 5-formamido-1-(5-phospho-D-ribosyl)imidazole-4-carboxamide + 7,8-dihydrofolate [RHEA:59144]

Sub-pathway: N(1)-(5-phospho-D-ribosyl)glycinamide from 5-phospho-alpha-D-ribose 1-diphosphate
Step 1 of 2: amidophosphoribosyltransferase (EC 2.4.2.14). Genes: RPRC014478 (T1IDV8)
  5-phospho-beta-D-ribosylamine + L-glutamate + diphosphate = 5-phospho-alpha-D-ribose 1-diphosphate + L-glutamine + H2O [RHEA:14905]

Sub-pathway: N(2)-formyl-N(1)-(5-phospho-D-ribosyl)glycinamide from N(1)-(5-phospho-D-ribosyl)glycinamide (10-formyl THF route)
Step 1 of 1: phosphoribosylglycinamide formyltransferase 1 (EC 2.1.2.2). Genes: RPRC003218 (T1HGP5)
  N(1)-(5-phospho-beta-D-ribosyl)glycinamide + (6R)-10-formyltetrahydrofolate = N(2)-formyl-N(1)-(5-phospho-beta-D-ribosyl)glycinamide + (6S)-5,6,7,8-tetrahydrofolate + H(+) [RHEA:15053]

Not placed at a step:
Other members. Genes: R4FNG8, RPRC000678 (T1H9H5), RPRC003183 (T1HGL0), RPRC005736 (T1HNW2), RPRC014465 (T1IDU5)
